L-cysteine biosynthesis in Larkinella terrae

Class: Amino-acid biosynthesis. Proteins placed by automatic annotation (unreviewed entries).

Sub-pathway: L-cysteine from L-homocysteine and L-serine
Step 1 of 2: cystathionine beta-synthase (EC 4.2.1.22). Genes: GJJ30_24135 (A0A7K0ERF4)
  L-homocysteine + L-serine = L,L-cystathionine + H2O [RHEA:10112]

Sub-pathway: L-cysteine from L-serine
Step 2 of 2: cysteine synthase (EC 2.5.1.47). Genes: cysM (GJJ30_01620, A0A7K0EDR3)
  O-acetyl-L-serine + hydrogen sulfide = L-cysteine + acetate [RHEA:14829]
